Organism: Falcunculus frontatus. Proteins placed by automatic annotation (unreviewed entries).

Member: gluconokinase (EC 2.7.1.12). Genes: Idnk (FALFRO_R05861, A0A7K6LCP4)
  D-gluconate + ATP = 6-phospho-D-gluconate + ADP + H(+) [RHEA:19433]

Pathway: D-gluconate degradation (carbohydrate acid metabolism) in Falcunculus frontatus.
